A KEGG organism pathway
Organism: Amycolatopsis mongoliensis (Prokaryotes > Bacteria > Actinomycetota > Amycolatopsis)
Genes are placed on KEGG's reference pathway by orthology. The organism may not use every step.

## Genes
- secY (QRX60_07830): preprotein translocase subunit SecY [K03076]
- secE (QRX60_08165): preprotein translocase subunit SecE [K03073]
- secG (QRX60_27905): preprotein translocase subunit SecG [K03075]
- secD (QRX60_40745): protein translocase subunit SecD [K03072]
- secF (QRX60_40740): protein translocase subunit SecF [K03074]
- yajC (QRX60_40750): preprotein translocase subunit YajC [K03210]
- yidC (QRX60_11550): membrane protein insertase YidC [K03217]
- yidC (QRX60_21155): membrane protein insertase YidC [K03217]
- secA2 (QRX60_05200): accessory Sec system translocase SecA2 [K03070; EC 7.4.2.8]
- secA (QRX60_19505): preprotein translocase subunit SecA [K03070; EC 7.4.2.8]
- ffh (QRX60_00915): signal recognition particle protein [K03106; EC 3.6.5.4]
- ftsY (QRX60_01145): signal recognition particle-docking protein FtsY [K03110]
- QRX60_25975: ArsA family ATPase [K01551; EC 7.3.2.7, 7.3.-.-]
- tatA (QRX60_38425): Sec-independent protein translocase subunit TatA [K03116]
- tatB (QRX60_05950): Sec-independent protein translocase protein TatB [K03117]
- QRX60_32655: Sec-independent protein translocase TatB [K03117]
- tatC (QRX60_38420): twin-arginine translocase subunit TatC [K03118]
- lepB (QRX60_00865): signal peptidase I [K03100; EC 3.4.21.89]
- lepB (QRX60_28080): signal peptidase I [K03100; EC 3.4.21.89]
- QRX60_30110: S26 family signal peptidase [K03100; EC 3.4.21.89]
- QRX60_43340: S26 family signal peptidase [K03100; EC 3.4.21.89]
- lspA (QRX60_48065): signal peptidase II [K03101; EC 3.4.23.36]

The pathway described above: Protein export - Amycolatopsis mongoliensis
KEGG pathway amog03060
Class: Genetic Information Processing > Folding, sorting and degradation

The protein export is the active transport of proteins from the cytoplasm to the exterior of the cell, or to the periplasmic compartment in Gram-negative bacteria. The sec dependent pathway is the general protein export system that transports newly synthesized proteins into or across the cell membrane. The translocation channel is formed from a conserved trimeric membrane protein complex, called the Sec61/SecY complex. The twin-arginine translocation (Tat) pathway is another protein transport system that transports folded proteins in bacteria, archaea, and chloroplasts. Many Tat systems comprise three functionally different membrane proteins, TatA, TatB, and TatC, but TatA and TatE seem to have overlapping functions, with TatA having by far the more important role.
